# Terpenoid backbone biosynthesis - Microbacterium azadirachtae
KEGG pathway maza00900
Organism: Microbacterium azadirachtae (Prokaryotes > Bacteria > Actinomycetota > Microbacterium)
Genes are placed on KEGG's reference pathway by orthology. The organism may not use every step.
Class: Metabolism > Metabolism of terpenoids and polyketides

Terpenoids, also known as isoprenoids, are a large class of natural products consisting of isoprene (C5) units. There are two biosynthetic pathways, the mevalonate pathway and the non-mevalonate pathway or the MEP/DOXP pathway, for the terpenoid building blocks: isopentenyl diphosphate (IPP) and dimethylallyl diphosphate (DMAPP). The action of prenyltransferases then generates higher-order building blocks: geranyl diphosphate (GPP), farsenyl diphosphate (FPP), and geranylgeranyl diphosphate (GGPP), which are the precursors of monoterpenoids (C10), sesquiterpenoids (C15), and diterpenoids (C20), respectively. Condensation of these building blocks gives rise to the precursors of sterols (C30) and carotenoids (C40). The MEP/DOXP pathway is absent in higher animals and fungi, but in green plants the MEP/DOXP and mevalonate pathways co-exist in separate cellular compartments. The MEP/DOXP pathway, operating in the plastids, is responsible for the formation of essential oil monoterpenes and linalyl acetate, some sesquiterpenes, diterpenes, and carotenoids and phytol. The mevalonate pathway, operating in the cytosol, gives rise to triterpenes, sterols, and most sesquiterpenes.

[C5 isoprenoid biosynthesis, non-mevalonate pathway (module M00096, complete in this genome)]
1) D-Glyceraldehyde 3-phosphate + Pyruvate <=> 1-Deoxy-D-xylulose 5-phosphate. Pyruvate + D-Glyceraldehyde 3-phosphate <=> 1-Deoxy-D-xylulose 5-phosphate + CO2 (R05636, EC 2.2.1.7). Catalysed by 1-deoxy-D-xylulose-5-phosphate synthase: dxs (NFX31_09115).
2) 1-Deoxy-D-xylulose 5-phosphate => 2-C-Methyl-D-erythritol 4-phosphate. 2-C-Methyl-D-erythritol 4-phosphate + NADP+ <=> 1-Deoxy-D-xylulose 5-phosphate + NADPH + H+ (R05688, EC 1.1.1.267). Catalysed by 1-deoxy-D-xylulose-5-phosphate reductoisomerase: dxr (NFX31_10745).
3) 2-C-Methyl-D-erythritol 4-phosphate => 4-(Cytidine 5'-diphospho)-2-C-methyl-D-erythritol. 2-C-Methyl-D-erythritol 4-phosphate + CTP <=> 4-(Cytidine 5'-diphospho)-2-C-methyl-D-erythritol + Diphosphate (R05633, EC 2.7.7.60). Catalysed by 2-C-methyl-D-erythritol 4-phosphate cytidylyltransferase / 2-C-methyl-D-erythritol 2,4-cyclodiphosphate synthase: ispD (NFX31_12560).
4) 4-(Cytidine 5'-diphospho)-2-C-methyl-D-erythritol => 2-Phospho-4-(cytidine 5'-diphospho)-2-C-methyl-D-erythritol. 4-(Cytidine 5'-diphospho)-2-C-methyl-D-erythritol + ATP <=> 2-Phospho-4-(cytidine 5'-diphospho)-2-C-methyl-D-erythritol + ADP (R05634, EC 2.7.1.148). Catalysed by 4-diphosphocytidyl-2-C-methyl-D-erythritol kinase: NFX31_11835.
5) 2-Phospho-4-(cytidine 5'-diphospho)-2-C-methyl-D-erythritol => 2-C-Methyl-D-erythritol 2,4-cyclodiphosphate. 2-Phospho-4-(cytidine 5'-diphospho)-2-C-methyl-D-erythritol <=> 2-C-Methyl-D-erythritol 2,4-cyclodiphosphate + CMP (R05637, EC 4.6.1.12). Catalysed by 2-C-methyl-D-erythritol 4-phosphate cytidylyltransferase / 2-C-methyl-D-erythritol 2,4-cyclodiphosphate synthase: ispD.
6) 2-C-Methyl-D-erythritol 2,4-cyclodiphosphate => 1-Hydroxy-2-methyl-2-butenyl 4-diphosphate. 2-C-Methyl-D-erythritol 2,4-cyclodiphosphate + 2 Reduced ferredoxin <=> 1-Hydroxy-2-methyl-2-butenyl 4-diphosphate + H2O + 2 Oxidized ferredoxin (R08689, EC 1.17.7.1). Catalysed by (E)-4-hydroxy-3-methylbut-2-enyl-diphosphate synthase: ispG (NFX31_10725). Alternatively: 1-Hydroxy-2-methyl-2-butenyl 4-diphosphate + H2O + Oxidized flavodoxin <=> 2-C-Methyl-D-erythritol 2,4-cyclodiphosphate + Reduced flavodoxin (R10859, EC 1.17.7.3). Catalysed by (E)-4-hydroxy-3-methylbut-2-enyl-diphosphate synthase: ispG.
7) 1-Hydroxy-2-methyl-2-butenyl 4-diphosphate => Isopentenyl diphosphate. 1-Hydroxy-2-methyl-2-butenyl 4-diphosphate + 2 Reduced ferredoxin + 2 H+ <=> Isopentenyl diphosphate + 2 Oxidized ferredoxin + H2O (R05884, EC 1.17.7.4). Catalysed by 4-hydroxy-3-methylbut-2-en-1-yl diphosphate reductase: NFX31_05405.
8) Isopentenyl diphosphate <=> Dimethylallyl diphosphate (R01123, EC 5.3.3.2). Catalysed by isopentenyl-diphosphate Delta-isomerase: idi (NFX31_04210).

[C10-C20 isoprenoid biosynthesis, bacteria (module M00364, complete in this genome)]
1) Dimethylallyl diphosphate + Isopentenyl diphosphate => Geranyl diphosphate. Dimethylallyl diphosphate + Isopentenyl diphosphate <=> Diphosphate + Geranyl diphosphate (R01658, EC 2.5.1.1). Catalysed by geranylgeranyl diphosphate synthase, type I: NFX31_06760; geranylgeranyl diphosphate synthase, type II: NFX31_04205.
2) Geranyl diphosphate + Isopentenyl diphosphate => trans,trans-Farnesyl diphosphate. Geranyl diphosphate + Isopentenyl diphosphate <=> Diphosphate + trans,trans-Farnesyl diphosphate (R02003, EC 2.5.1.10). Catalysed by geranylgeranyl diphosphate synthase, type I: NFX31_06760; geranylgeranyl diphosphate synthase, type II: NFX31_04205.
3) trans,trans-Farnesyl diphosphate + Isopentenyl diphosphate => Geranylgeranyl diphosphate. trans,trans-Farnesyl diphosphate + Isopentenyl diphosphate <=> Diphosphate + Geranylgeranyl diphosphate (R02061, EC 2.5.1.29). Catalysed by geranylgeranyl diphosphate synthase, type I: NFX31_06760; geranylgeranyl diphosphate synthase, type II: NFX31_04205.

[Further reactions]
* Acetyl-CoA <=> Acetoacetyl-CoA. 2 Acetyl-CoA <=> CoA + Acetoacetyl-CoA (R00238, EC 2.3.1.9). Catalysed by acetyl-CoA C-acetyltransferase: NFX31_10125.
* Geranyl diphosphate + Isopentenyl diphosphate => 2-cis,6-trans-Farnesyl diphosphate. Geranyl diphosphate + Isopentenyl diphosphate <=> 2-cis,6-trans-Farnesyl diphosphate + Diphosphate (R08528, EC 2.5.1.68). Catalysed by short-chain Z-isoprenyl diphosphate synthase: NFX31_05360.
* 1-Hydroxy-2-methyl-2-butenyl 4-diphosphate => Dimethylallyl diphosphate. Dimethylallyl diphosphate + 2 Oxidized ferredoxin + H2O <=> 1-Hydroxy-2-methyl-2-butenyl 4-diphosphate + 2 Reduced ferredoxin + 2 H+ (R08210, EC 1.17.7.4). Catalysed by 4-hydroxy-3-methylbut-2-en-1-yl diphosphate reductase: NFX31_05405.
* trans,trans-Farnesyl diphosphate => di-trans,poly-cis-Undecaprenyl diphosphate. trans,trans-Farnesyl diphosphate + 8 Isopentenyl diphosphate <=> di-trans,poly-cis-Undecaprenyl diphosphate + 8 Diphosphate (R06447, EC 2.5.1.31). Catalysed by undecaprenyl diphosphate synthase: NFX31_07620.

[Compounds on the reference map, across all species]
Pyruvate; Acetyl-CoA; D-Glyceraldehyde 3-phosphate; Isopentenyl diphosphate; Dimethylallyl diphosphate; Acetoacetyl-CoA; Geranyl diphosphate; Geranylgeranyl diphosphate; (S)-3-Hydroxy-3-methylglutaryl-CoA; (R)-Mevalonate; trans,trans-Farnesyl diphosphate; (R)-5-Phosphomevalonate; (2E,6E)-Farnesol; (R)-5-Diphosphomevalonate; all-trans-Hexaprenyl diphosphate; cis-1,4-Polyisoprene; 2-trans,6-trans-Farnesal; all-trans-Nonaprenyl diphosphate; all-trans-Octaprenyl diphosphate; all-trans-Heptaprenyl diphosphate; Protein C-terminal S-farnesyl-L-cysteine; di-trans,poly-cis-Undecaprenyl diphosphate; Protein C-terminal S-farnesyl-L-cysteine methyl ester; Phytyl diphosphate; ditrans,polycis-Polyprenyl diphosphate; Polyprenol; 2-C-Methyl-D-erythritol 4-phosphate; 4-(Cytidine 5'-diphospho)-2-C-methyl-D-erythritol; 2-Phospho-4-(cytidine 5'-diphospho)-2-C-methyl-D-erythritol; 1-Deoxy-D-xylulose 5-phosphate; 2-C-Methyl-D-erythritol 2,4-cyclodiphosphate; 1-Hydroxy-2-methyl-2-butenyl 4-diphosphate; Isoprene; 2-cis,6-trans-Farnesyl diphosphate; all-trans-Decaprenyl diphosphate; trans,octacis-Decaprenyl diphosphate; Farnesylcysteine; 2-cis,6-cis-Farnesyl diphosphate; tritrans,heptacis-Undecaprenyl diphosphate; trans,polycis-Polyprenyl diphosphate; S-Farnesyl protein; trans,trans-Farnesyl phosphate; Isopentenyl phosphate; (R)-Mevalonate 3-phosphate; (R)-Mevalonate 3,5-bisphosphate; trans-Anhydromevalonate 5-phosphate

[Modules complete in this genome]
* C10-C20 isoprenoid biosynthesis, bacteria (M00364)
* C10-C20 isoprenoid biosynthesis, archaea (M00365)
* C5 isoprenoid biosynthesis, non-mevalonate pathway (M00096)

[Related pathways]
* Glycolysis / Gluconeogenesis; Ubiquinone and other terpenoid-quinone biosynthesis; Cysteine and methionine metabolism
